Organism: Selaginella moellendorffii
Source: MapMan bin assignment (PLAZA 5.0)

Mercaptopyruvate sulfurtransferase (1):
SMO119G0061

Sulfur carrier protein (1):
SMO367G0935

Adenylyltransferase (2):
SMO235G0013, SMO347G0194

TRNA thiouridylase complex (2):
SMO118G0346, SMO145G0218

MapMan bin: RNA processing > RNA modification > thiolation > CTU1-URM1 pathway
Identifier: 16.5.5.1
Parent bin: RNA processing > RNA modification > thiolation
Child terms with annotated genes: RNA processing > RNA modification > thiolation > CTU1-URM1 pathway > mercaptopyruvate sulfurtransferase (MST/RDH) (1); RNA processing > RNA modification > thiolation > CTU1-URM1 pathway > sulfur carrier protein (URM1) (1); RNA processing > RNA modification > thiolation > CTU1-URM1 pathway > adenylyltransferase (CNX5) (2); RNA processing > RNA modification > thiolation > CTU1-URM1 pathway > CTU1-CTU2 tRNA thiouridylase complex (2)
